MapMan bin: Phytohormone action > signalling peptides > CRP (cysteine-rich-peptide) category > RALF/RALFL-peptide activity > RALF/RALFL-precursor polypeptide
Species: Allium sativum
Database: MapMan bin assignment (PLAZA 5.0)
Identifier: 11.10.2.4.1
Parent bin: Phytohormone action > signalling peptides > CRP (cysteine-rich-peptide) category > RALF/RALFL-peptide activity

Genes assigned to this bin (13):
Asa2G02404 Asa4G01830 Asa4G05277 Asa5G04847 Asa5G04909 Asa6G02259 Asa6G03591 Asa6G03594 Asa7G01261 Asa7G02247 Asa7G06913 Asa7G07012 Asa8G04865
